# Cell cycle organisation > germline development > male germ cell division > regulatory factor (DUO3)

Organism: Sorghum bicolor
Source: MapMan bin assignment (PLAZA 5.0)

Genes assigned to this bin (2):
- LOC8054610 (uncharacterized LOC8054610)
- LOC8065447 (uncharacterized LOC8065447)

Identifier: 13.7.1.3
Parent bin: Cell cycle organisation > germline development > male germ cell division
